Organism: Paenibacillus beijingensis. Proteins placed by automatic annotation (unreviewed entries).

Sub-pathway: malonyl-CoA from acetyl-CoA
Step 1 of 1: biotin carboxylase (EC 6.3.4.14). Genes: VN24_25255 (A0A0D5NPM8)
  N(6)-biotinyl-L-lysyl-[protein] + hydrogencarbonate + ATP = N(6)-carboxybiotinyl-L-lysyl-[protein] + ADP + phosphate + H(+) [RHEA:13501]
Step 1 of 1: acetyl-CoA carboxytransferase (EC 2.1.3.15). Genes: accD (VN24_17310, A0A0D5NL46)
  N(6)-carboxybiotinyl-L-lysyl-[protein] + acetyl-CoA = N(6)-biotinyl-L-lysyl-[protein] + malonyl-CoA [RHEA:54728]

Pathway: malonyl-CoA biosynthesis (lipid metabolism) in Paenibacillus beijingensis.
